One subsystem of KBase model GCF_000147055.1, a genome-scale metabolic model of Dickeya dadantii 3937: 63 reactions and 50 genes.
The model file names no subsystems; reactions are grouped by the subsystem or pathway that their identifiers have in BiGG, VMH, KEGG or MetaCyc, so a group may be only a fragment of its pathway.

1. ATP:AMP phosphotransferase, EC 2.7.4.3
   ATP + AMP + H+ <-> 2 ADP  (cytosol)
   Genes: DDA3937_RS05800

2. AMP phosphoribohydrolase, EC 3.2.2.4
   H2O + AMP <-> ribose-5-phosphate + Adenine  (cytosol)
   Genes: DDA3937_RS06940

3. Adenosine ribohydrolase, EC 3.2.2.1, 3.2.2.7, 3.2.2.8
   H2O + Adenosine <-> D-Ribose + Adenine  (cytosol)
   Genes: DDA3937_RS08045 and DDA3937_RS18320 and DDA3937_RS08040

4. Xanthosine ribohydrolase, EC 3.2.2.1, 3.2.2.8
   H2O + Xanthosine <-> D-Ribose + XAN  (cytosol)
   Genes: DDA3937_RS08045 and DDA3937_RS18320 and DDA3937_RS08040

5. Inosine ribohydrolase, EC 3.2.2.1, 3.2.2.2, 3.2.2.8
   H2O + Inosine <-> D-Ribose + HYXN  (cytosol)
   Genes: DDA3937_RS08040 and DDA3937_RS08045 and DDA3937_RS18320

6. Guanosine ribohydrolase, EC 3.2.2.1, 3.2.2.8
   H2O + Guanosine <-> D-Ribose + Guanine  (cytosol)
   Genes: DDA3937_RS08045 and DDA3937_RS18320 and DDA3937_RS08040

7. guanosine:phosphate alpha-D-ribosyltransferase, EC 2.4.2.1, 2.4.2.15
   Phosphate + Guanosine <-> Guanine + Ribose 1-phosphate  (cytosol)
   Genes: DDA3937_RS03150

8. GMP:diphosphate 5-phospho-alpha-D-ribosyltransferase, EC 2.4.2.22, 2.4.2.7, 2.4.2.8
   PRPP + Guanine -> PPi + H+ + GMP  (cytosol)
   Genes: DDA3937_RS15985 or DDA3937_RS16560

9. inosine-5'-phosphate:NADP+ oxidoreductase (aminating), EC 1.6.6.8, 1.7.1.7
   NADPH + 2 H+ + GMP -> NADP + NH3 + IMP  (cytosol)
   Genes: DDA3937_RS17975

10. IMP:L-aspartate ligase (GDP-forming), EC 6.3.4.4
   GTP + L-Aspartate + IMP -> Phosphate + GDP + 2 H+ + Adenylosuccinate  (cytosol)
   Genes: DDA3937_RS18585

11. N6-(1,2-dicarboxyethyl)AMP AMP-lyase (fumarate-forming), EC 4.3.2.2
   Adenylosuccinate <-> AMP + Fumarate  (cytosol)
   Genes: DDA3937_RS19965 and DDA3937_RS11495

12. 1-(5'-Phosphoribosyl)-5-amino-4-(N-succinocarboxamide)-imidazole AMP-lyase, EC 4.3.2.2
   SAICAR <-> H+ + Fumarate + AICAR  (cytosol)
   Genes: DDA3937_RS11495 and DDA3937_RS19965

13. 10-Formyltetrahydrofolate:5'-phosphoribosyl-5-amino-4-imidazolecarboxamide formyltransferase, EC 2.1.2.3
   10-Formyltetrahydrofolate + AICAR <-> Tetrahydrofolate + FAICAR  (cytosol)
   Genes: DDA3937_RS01220

14. 10-Formyltetrahydrofolate:5'-phosphoribosylglycinamide formyltransferase, EC 2.1.2.2
   10-Formyltetrahydrofolate + GAR <-> H+ + Tetrahydrofolate + N-Formyl-GAR  (cytosol)
   Genes: DDA3937_RS06020

15. 5'-Phosphoribosylformylglycinamide:L-glutamine amido-ligase (ADP-forming), EC 6.3.5.3
   H2O + ATP + L-Glutamine + N-Formyl-GAR -> ADP + Phosphate + L-Glutamate + H+ + 5'-Phosphoribosylformylglycinamidine  (cytosol)
   Genes: DDA3937_RS15655

16. 2-(Formamido)-N1-(5-phosphoribosyl)acetamidine cyclo-ligase (ADP-forming), EC 6.3.3.1
   ATP + 5'-Phosphoribosylformylglycinamidine <-> ADP + Phosphate + H+ + AIR  (cytosol)
   Genes: DDA3937_RS06025

17. IMP 1,2-hydrolase (decyclizing), EC 2.1.2.3, 3.5.4.10
   H2O + IMP <-> FAICAR  (cytosol)
   Genes: DDA3937_RS01220

18. Inosine 5'-monophosphate phosphohydrolase, EC 3.1.3.5, 3.1.3.99
   H2O + IMP -> Phosphate + Inosine  (cytosol)
   Genes: DDA3937_RS05815

19. inosine:phosphate alpha-D-ribosyltransferase, EC 2.4.2.1, 2.4.2.15
   Phosphate + Inosine <-> HYXN + Ribose 1-phosphate  (cytosol)
   Genes: DDA3937_RS03150

20. IMP:diphosphate phospho-D-ribosyltransferase, EC 2.4.2.8
   PRPP + HYXN -> PPi + H+ + IMP  (cytosol)
   Genes: DDA3937_RS15985

21. IMP:NAD+ oxidoreductase, EC 1.1.1.205
   H2O + NAD + IMP <-> NADH + H+ + XMP  (cytosol)
   Genes: DDA3937_RS15420

22. Xanthosine-5'-phosphate:L-glutamine amido-ligase (AMP-forming), EC 6.3.5.2
   H2O + ATP + L-Glutamine + XMP -> PPi + AMP + L-Glutamate + 3 H+ + GMP  (cytosol)
   Genes: DDA3937_RS14185 and DDA3937_RS15415

23. Guanosine 5'-monophosphate phosphohydrolase, EC 3.1.3.5
   H2O + GMP -> Phosphate + Guanosine  (cytosol)
   Genes: DDA3937_RS05815

24. ATP:GMP phosphotransferase, EC 2.7.4.8
   ATP + H+ + GMP <-> ADP + GDP  (cytosol)
   Genes: DDA3937_RS07635 and DDA3937_RS00190

25. Xanthosine 5'-phosphate phosphohydrolase, EC 3.1.3.5
   H2O + XMP -> Phosphate + Xanthosine  (cytosol)
   Genes: DDA3937_RS05815

26. Xanthosine:orthophosphate ribosyltransferase, EC 2.4.2.-, 2.4.2.1
   Phosphate + Xanthosine <-> XAN + Ribose 1-phosphate  (cytosol)
   Genes: DDA3937_RS03150

27. XMP:pyrophosphate phosphoribosyltransferase, EC 2.4.2.22, 2.4.2.8
   PRPP + XAN -> PPi + H+ + XMP  (cytosol)
   Genes: DDA3937_RS15985 or DDA3937_RS16560

28. Adenosine:phosphate alpha-D-ribosyltransferase, EC 2.4.2.1
   Phosphate + Adenosine <-> Adenine + Ribose 1-phosphate  (cytosol)
   Genes: DDA3937_RS03150

29. AMP:diphosphate phospho-D-ribosyltransferase, EC 2.4.2.7, 2.4.2.8
   PRPP + Adenine -> PPi + AMP + H+  (cytosol)
   Genes: DDA3937_RS05775

30. Deoxyadenosine:orthophosphate ribosyltransferase, EC 2.4.2.1
   Phosphate + Deoxyadenosine <-> Adenine + deoxyribose-1-phosphate  (cytosol)
   Genes: DDA3937_RS03150

31. Deoxyguanosine:orthophosphate ribosyltransferase, EC 2.4.2.1, 2.4.2.4
   Phosphate + Deoxyguanosine <-> Guanine + deoxyribose-1-phosphate  (cytosol)
   Genes: DDA3937_RS03150

32. Guanine aminohydrolase, EC 3.5.4.3
   H2O + H+ + Guanine -> NH3 + XAN  (cytosol)
   Genes: DDA3937_RS12145

33. Deoxyinosine:orthophosphate ribosyltransferase, EC 2.4.2.1, 2.4.2.4
   Phosphate + Deoxyinosine <-> HYXN + deoxyribose-1-phosphate  (cytosol)
   Genes: DDA3937_RS03150

34. 1-(5-Phospho-D-ribosyl)-5-amino-4-imidazolecarboxylate carboxy-lyase, EC 4.1.1.21
   H+ + 5'-Phosphoribosyl-4-carboxy-5-aminoimidazole -> CO2 + AIR  (cytosol)
   Genes: (DDA3937_RS15105 and DDA3937_RS15110) or DDA3937_RS15110 or DDA3937_RS15105

35. 2'-Deoxyguanosine 5'-monophosphate phosphohydrolase, EC 3.1.3.5
   H2O + dGMP -> Phosphate + Deoxyguanosine  (cytosol)
   Genes: DDA3937_RS05815

36. 2'-Deoxyguanosine 5'-triphosphate:oxydized-thioredoxin 2'-oxidoreductase, EC 1.17.4.2
   GTP + trdrd -> H2O + dGTP + trdox  (cytosol)
   Genes: DDA3937_RS01875

37. ATP:dGDP phosphotransferase, EC 2.7.4.6
   ATP + dGDP <-> ADP + dGTP  (cytosol)
   Genes: DDA3937_RS15485

38. rxn04457
   5-Hydroxy-2-oxo-4-ureido-2,5-dihydro-1H-imidazole-5-carboxylate -> CO2 + (R)-Allantoin  (cytosol)

39. 5-phosphoribosylamine:diphosphate phospho-alpha-D-ribosyltransferase (glutamate-amidating), EC 2.4.2.14
   H2O + L-Glutamine + PRPP -> PPi + L-Glutamate + H+ + 5-Phosphoribosylamine  (cytosol)
   Genes: DDA3937_RS14435

40. 5-Phospho-D-ribosylamine:glycine ligase (ADP-forming), EC 6.3.4.13
   ATP + Glycine + 5-Phosphoribosylamine -> ADP + Phosphate + H+ + GAR  (cytosol)
   Genes: DDA3937_RS01215

41. ATP:GDP phosphotransferase, EC 2.7.4.6
   ATP + GDP <-> ADP + GTP  (cytosol)
   Genes: DDA3937_RS15485

42. Adenosine 5'-monophosphate phosphohydrolase, EC 3.1.3.5
   H2O + AMP -> Phosphate + Adenosine  (cytosol)
   Genes: DDA3937_RS05815

43. Adenosine aminohydrolase, EC 3.5.4.4
   H2O + H+ + Adenosine -> NH3 + Inosine  (cytosol)
   Genes: DDA3937_RS10630

44. P1,P4-bis(5'-adenosyl)-tetraphosphate nucleotidebisphosphohydrolase, EC 3.6.1.41
   H2O + AppppA -> 2 ADP  (cytosol)
   Genes: DDA3937_RS18275

45. ATP:(d)GMP phosphotransferase, EC 2.7.4.12, 2.7.4.8
   ATP + H+ + dGMP <-> ADP + dGDP  (cytosol)
   Genes: DDA3937_RS00190 and DDA3937_RS07635

46. 1-(5-Phosphoribosyl)-5-amino-4-carboxyimidazole:L-aspartate ligase (ADP-forming), EC 6.3.2.6
   ATP + L-Aspartate + 5'-Phosphoribosyl-4-carboxy-5-aminoimidazole -> ADP + Phosphate + H+ + SAICAR  (cytosol)
   Genes: DDA3937_RS06075

47. ATP:IDP phosphotransferase, EC 2.7.4.6
   ATP + IDP <-> ADP + ITP  (cytosol)
   Genes: DDA3937_RS15485

48. ADPribose ribophosphohydrolase, EC 3.6.1.-, 3.6.1.13, 3.6.1.21
   H2O + ADPribose -> AMP + 2 H+ + ribose-5-phosphate  (cytosol)
   Genes: DDA3937_RS01745

49. 2'-Deoxyadenosine 5'-diphosphate:oxidized-thioredoxin 2'-oxidoreductase, EC 1.17.4.1
   ADP + trdrd -> H2O + dADP + trdox  (cytosol)
   Genes: DDA3937_RS05870 or (DDA3937_RS16030 and DDA3937_RS16035 and DDA3937_RS16025) or DDA3937_RS05875

50. ATP:dAMP phosphotransferase, EC 2.7.4.11, 2.7.4.3
   ATP + H+ + dAMP <-> ADP + dADP  (cytosol)
   Genes: DDA3937_RS05800

51. ATP:dADP phosphotransferase, EC 2.7.4.6
   ATP + dADP <-> ADP + dATP  (cytosol)
   Genes: DDA3937_RS15485

52. ATP:sulfate adenylyltransferase, EC 2.7.7.4
   ATP + Sulfate <-> PPi + APS  (cytosol)
   Genes: DDA3937_RS16925 or DDA3937_RS16920

53. ATP:adenylylsulfate 3'-phosphotransferase, EC 2.7.1.25
   ATP + APS <-> ADP + 3-phosphoadenylylsulfate + H+  (cytosol)
   Genes: DDA3937_RS16915

54. ATP:GTP 3'-diphosphotransferase, EC 2.7.6.5
   ATP + GTP <-> AMP + 2 H+ + Guanosine 5'-triphosphate,3'-diphosphate  (cytosol)
   Genes: DDA3937_RS17015 or DDA3937_RS00180 or DDA3937_RS03370

55. Guanosine 3'-diphosphate 5'-triphosphate 5'-phosphohydrolase, EC 3.6.1.11, 3.6.1.40
   H2O + Guanosine 5'-triphosphate,3'-diphosphate -> Phosphate + H+ + Guanosine 3',5'-bis(diphosphate)  (cytosol)
   Genes: DDA3937_RS20085

56. guanosine-3',5'-bis(diphosphate) 3'-diphosphohydrolase, EC 3.1.7.2
   H2O + Guanosine 3',5'-bis(diphosphate) -> PPi + GDP  (cytosol)
   Genes: DDA3937_RS00180

57. ATP diphosphate-lyase (cyclizing; 3',5'-cyclic-AMP-forming), EC 4.6.1.1
   ATP -> PPi + H+ + cAMP  (cytosol)
   Genes: (DDA3937_RS19915 and DDA3937_RS08725 and DDA3937_RS17110) or (DDA3937_RS19915 and DDA3937_RS08725 and DDA3937_RS17110)

58. 2',3'-Cyclic AMP 3'-nucleotidohydrolase, EC 3.1.4.16
   H2O + 2',3'-Cyclic AMP -> H+ + 3'-AMP  (cytosol)
   Genes: DDA3937_RS17185

59. 2',3'-Cyclic GMP 3'-nucleotidohydrolase, EC 3.1.4.16
   H2O + 2',3'-Cyclic GMP -> H+ + Gp  (cytosol)
   Genes: DDA3937_RS17185

60. 2'-Deoxyadenosine 5'-monophosphate phosphohydrolase, EC 3.1.3.5
   H2O + dAMP -> Phosphate + Deoxyadenosine  (cytosol)
   Genes: DDA3937_RS05815

61. Deoxyadenosine aminohydrolase, EC 3.5.4.4
   H2O + H+ + Deoxyadenosine -> NH3 + Deoxyinosine  (cytosol)
   Genes: DDA3937_RS10630

62. 2'-Deoxyguanosine 5'-diphosphate:oxidized-thioredoxin 2'-oxidoreductase, EC 1.17.4.1
   GDP + trdrd -> H2O + dGDP + trdox  (cytosol)
   Genes: DDA3937_RS05870 or (DDA3937_RS16030 and DDA3937_RS16035 and DDA3937_RS16025) or DDA3937_RS05875

63. 2'-Deoxyadenosine 5'-triphosphate:oxydized-thioredoxin 2'-oxidoreductase, EC 1.17.4.2
   ATP + trdrd -> H2O + dATP + trdox  (cytosol)
   Genes: DDA3937_RS01875

Subsystem: Purine metabolism